# Cafeteria roenbergensis BVI (Cafroe1)

Carbohydrate-active enzymes of this genome, by CAZy family (JGI protein ids).
Taxonomy ID: 33653
Lineage: cellular organisms; Eukaryota; Sar; Stramenopiles; Bigyra; Opalozoa; Bicosoecida; Cafeteriaceae; Cafeteria
PMID: 31964893
Glycoside Hydrolases (GH) in 81 proteins; GlycosylTransferases (GT) in 77 proteins; Carbohydrate Esterases (CE) in 3 proteins; Auxiliary Activitys (AA) in 3 proteins; Carbohydrate-Binding Modules (CBM) in 5 proteins

GH2
  3797
  44
GH3
  1120
  2784
  5629
GH5
  2003
  6577
  3814
  6480
  8379
GH13
  7880
  1131
GH13+GH133
  2872
GH16
  7366
GH18
  5586
GH20
  1814
  6083
  8157
  5796
  1959
GH20+CBM13
  3941
GH22
  8450
GH25
  7314
  7312
  7313
  7315
GH27
  7018
  896
  733
  5567
  3575
GH28
  8365
  6889
  3573
  6890
GH29
  188
GH30
  3314
GH31
  6686
  6968
  3196
  7104
  4383
GH32
  2837
GH33
  1382
  8340
GH35+CBM13
  7629
GH36
  6851
  8081
GH37
  4937
GH38
  720
  3370
GH39
  4260
  5073
GH43
  4916
GH47
  1203
  1041
  8273
  5929
GH55
  1125
GH56
  7969
  7720
GH59
  6124
GH63
  1687
  6952
GH78
  1308
  1329
GH79
  6576
  4249
GH89
  7294
GH92
  5229
GH95
  847
GH99
  1439
GH113+GH113
  5289
GH125
  2076
GH141
  3831
GH162
  436
  966
GHnc
  8249
  5215
  6077
GT1
  2754
  4434
  1365
GT2
  4469
  6137
  1170
  2994
  4936
  4844
  4777
  2337
  2090
GT4
  488
  7758
  1938
  5683
  6612
  1813
  6347
  7080
  4747
GT5
  5402
GT7
  1636
GT8
  7281
  2580
  2579
  5691
GT10
  2877
  5397
  5254
GT13
  2611
GT17
  3536
  3535
  3534
  548
GT18
  7380
GT20
  4144
  3735
GT22
  6520
  1047
  1573
GT24
  5042
GT32
  1289
GT33
  3793
GT35
  6966
GT39
  1155
  2256
GT41
  4411
  5686
  3098
  4430
  3791
  1680
GT50
  8166
  8499
  539
GT57
  4394
GT58
  8350
  5675
GT59
  8050
GT60
  5895
GT61
  1656
  6126
GT62
  7177
GT66
  8228
GT76
  7347
GT77
  1723
  6832
GT105
  3291
  1259
GT117
  3091
GTnc
  1613
  7102
  4108
  8300
  4587
  2839
CE2
  8001
CE9
  4591
CEnc
  5973
AA2
  2684
  717
AA6
  2188
CBM38
  2023
CBM48
  7735
CBMnc
  3446